Pathway: Ubiquinone and other terpenoid-quinone biosynthesis - Crystallibacter crystallopoietes
KEGG pathway acry00130
Organism: Crystallibacter crystallopoietes (Prokaryotes > Bacteria > Actinomycetota > Crystallibacter)
Derived from the reference map by orthology, which does not show that the pathway is active here.
Class: Metabolism > Metabolism of cofactors and vitamins

Menaquinone biosynthesis, chorismate (+ polyprenyl-PP) => menaquinol (module M00116, partly present):
1. Chorismate <=> Isochorismate (R01717, EC 5.4.4.2). Catalysed by menaquinone-specific isochorismate synthase: AC20117_02250.
2. Isochorismate => 2-Succinyl-5-enolpyruvyl-6-hydroxy-3-cyclohexene-1-carboxylate. Isochorismate + 2-Oxoglutarate <=> 2-Succinyl-5-enolpyruvyl-6-hydroxy-3-cyclohexene-1-carboxylate + CO2 (R08165, EC 2.2.1.9). Catalysed by 2-succinyl-5-enolpyruvyl-6-hydroxy-3-cyclohexene-1-carboxylate synthase: AC20117_02275.
3. 2-Succinyl-5-enolpyruvyl-6-hydroxy-3-cyclohexene-1-carboxylate => (1R,6R)-6-Hydroxy-2-succinylcyclohexa-2,4-diene-1-carboxylate. Reaction R08166. No gene is listed for this step.
4. (1R,6R)-6-Hydroxy-2-succinylcyclohexa-2,4-diene-1-carboxylate => 2-Succinylbenzoate. 2-Succinylbenzoate + H2O <=> (1R,6R)-6-Hydroxy-2-succinylcyclohexa-2,4-diene-1-carboxylate (R04031, EC 4.2.1.113). Catalysed by o-succinylbenzoate synthase: AC20117_02285.
5. 2-Succinylbenzoate => 2-Succinylbenzoyl-CoA. ATP + 2-Succinylbenzoate + CoA <=> AMP + Diphosphate + 2-Succinylbenzoyl-CoA (R04030, EC 6.2.1.26). Catalysed by o-succinylbenzoate---CoA ligase: AC20117_02455.
6. 2-Succinylbenzoyl-CoA <=> 1,4-Dihydroxy-2-naphthoyl-CoA. 2-Succinylbenzoyl-CoA <=> 1,4-Dihydroxy-2-naphthoyl-CoA + H2O (R07263, EC 4.1.3.36). Catalysed by naphthoate synthase: AC20117_02450.
7. 1,4-Dihydroxy-2-naphthoyl-CoA => 1,4-Dihydroxy-2-naphthoate. Reaction R07262. No gene is listed for this step.
8. 1,4-Dihydroxy-2-naphthoate + all-trans-Polyprenyl diphosphate => Demethylmenaquinol. all-trans-Polyprenyl diphosphate + 1,4-Dihydroxy-2-naphthoate <=> Demethylmenaquinol + Diphosphate + CO2 (R10757, EC 2.5.1.74). Catalysed by 1,4-dihydroxy-2-naphthoate polyprenyltransferase: AC20117_02460.
9. Demethylmenaquinol => Menaquinol. Demethylmenaquinol + S-Adenosyl-L-methionine <=> Menaquinol + S-Adenosyl-L-homocysteine (R09736, EC 2.1.1.163). Catalysed by demethylmenaquinone methyltransferase / 2-methoxy-6-polyprenyl-1,4-benzoquinol methylase: AC20117_02245.

Further reactions:
2-Methoxy-6-all-trans-polyprenyl-1,4-benzoquinol => 5-Methoxy-2-methyl-3-(all-trans-polyprenyl)benzene-1,4-diol. S-Adenosyl-L-methionine + 2-Methoxy-6-all-trans-polyprenyl-1,4-benzoquinol <=> S-Adenosyl-L-homocysteine + 5-Methoxy-2-methyl-3-(all-trans-polyprenyl)benzene-1,4-diol (R09737, EC 2.1.1.201). Catalysed by demethylmenaquinone methyltransferase / 2-methoxy-6-polyprenyl-1,4-benzoquinol methylase: AC20117_02245.
2-Polyprenyl-6-hydroxyphenol => 2-Polyprenyl-6-methoxyphenol. 2-Polyprenyl-6-hydroxyphenol + S-Adenosyl-L-methionine <=> 2-Polyprenyl-6-methoxyphenol + S-Adenosyl-L-homocysteine (R08769, EC 2.1.1.222). Catalysed by 2-polyprenyl-6-hydroxyphenyl methylase / 3-demethylubiquinone-9 3-methyltransferase: AC20117_04160.
3-Demethylubiquinol => Ubiquinol. S-Adenosyl-L-methionine + 3-Demethylubiquinol <=> S-Adenosyl-L-homocysteine + Ubiquinol (R12657, EC 2.1.1.64). Catalysed by 2-polyprenyl-6-hydroxyphenyl methylase / 3-demethylubiquinone-9 3-methyltransferase: AC20117_04160.
Phylloquinone => Phylloquinol. Phylloquinone + NADH + H+ <=> Phylloquinol + NAD+ (R03816, EC 1.6.5.2). Catalysed by NAD(P)H dehydrogenase (quinone): AC20117_07660; NAD(P)H dehydrogenase (quinone): AC20117_05205, AC20117_16045.
Menaquinone => Menaquinol. Menaquinone + H+ + NADH <=> Menaquinol + NAD+ (R02964, EC 1.6.5.2). Catalysed by NAD(P)H dehydrogenase (quinone): AC20117_07660; NAD(P)H dehydrogenase (quinone): AC20117_05205, AC20117_16045.
2-Polyprenyl-6-methoxy-1,4-benzoquinone + S-Adenosyl-L-methionine <=> 2-Polyprenyl-3-methyl-6-methoxy-1,4-benzoquinone + S-Adenosyl-L-homocysteine (R08774). Catalysed by demethylmenaquinone methyltransferase / 2-methoxy-6-polyprenyl-1,4-benzoquinol methylase: AC20117_02245.
